# Aminoacyl-tRNA biosynthesis - Mycolicibacterium phocaicum
KEGG pathway mphu00970
Organism: Mycolicibacterium phocaicum (Prokaryotes > Bacteria > Actinomycetota > Mycolicibacterium)
Genes are placed on KEGG's reference pathway by orthology. The organism may not use every step.
Class: Genetic Information Processing > Translation

Reactions:
* L-Tyrosine => L-Tyrosyl-tRNA(Tyr). ATP + L-Tyrosine + tRNA(Tyr) <=> AMP + Diphosphate + L-Tyrosyl-tRNA(Tyr) (R02918, EC 6.1.1.1). Catalysed by tyrosyl-tRNA synthetase: tyrS (MPHO_04010).
* L-Alanine => L-Alanyl-tRNA. ATP + L-Alanine + tRNA(Ala) <=> AMP + Diphosphate + L-Alanyl-tRNA (R03038, EC 6.1.1.7). Catalysed by alanyl-tRNA synthetase: alaS (MPHO_10450).
* L-Arginine => L-Arginyl-tRNA(Arg). ATP + L-Arginine + tRNA(Arg) <=> AMP + Diphosphate + L-Arginyl-tRNA(Arg) (R03646, EC 6.1.1.19). Catalysed by arginyl-tRNA synthetase: argS (MPHO_23230).
* L-Asparaginyl-tRNA(Asn) => L-Aspartyl-tRNA(Asn). L-Asparaginyl-tRNA(Asn) + L-Glutamate + Orthophosphate + ADP <=> L-Aspartyl-tRNA(Asn) + L-Glutamine + ATP + H2O (R04212, EC 6.3.5.6). Catalysed by aspartyl-tRNA(Asn)/glutamyl-tRNA(Gln) amidotransferase subunit A: gatA (MPHO_15690); aspartyl-tRNA(Asn)/glutamyl-tRNA(Gln) amidotransferase subunit B: gatB (MPHO_15660); aspartyl-tRNA(Asn)/glutamyl-tRNA(Gln) amidotransferase subunit C: gatC (MPHO_15700).
* L-Cysteine => L-Cysteinyl-tRNA(Cys). ATP + L-Cysteine + tRNA(Cys) <=> AMP + Diphosphate + L-Cysteinyl-tRNA(Cys) (R03650, EC 6.1.1.16). Catalysed by cysteinyl-tRNA synthetase: cysS (MPHO_43030).
* Glutaminyl-tRNA => L-Glutamyl-tRNA(Gln). Glutaminyl-tRNA + L-Glutamate + Orthophosphate + ADP <=> L-Glutamyl-tRNA(Gln) + L-Glutamine + ATP + H2O (R03905, EC 6.3.5.7). Catalysed by aspartyl-tRNA(Asn)/glutamyl-tRNA(Gln) amidotransferase subunit A: gatA; aspartyl-tRNA(Asn)/glutamyl-tRNA(Gln) amidotransferase subunit B: gatB; aspartyl-tRNA(Asn)/glutamyl-tRNA(Gln) amidotransferase subunit C: gatC.
* Glycine => Glycyl-tRNA(Gly). ATP + Glycine + tRNA(Gly) <=> AMP + Diphosphate + Glycyl-tRNA(Gly) (R03654, EC 6.1.1.14). Catalysed by glycyl-tRNA synthetase: glyS (MPHO_19510).
* L-Histidine => L-Histidyl-tRNA(His). ATP + L-Histidine + tRNA(His) <=> AMP + Diphosphate + L-Histidyl-tRNA(His) (R03655, EC 6.1.1.21). Catalysed by histidyl-tRNA synthetase: hisS (MPHO_11090).
* L-Isoleucine => L-Isoleucyl-tRNA(Ile). ATP + L-Isoleucine + tRNA(Ile) <=> AMP + Diphosphate + L-Isoleucyl-tRNA(Ile) (R03656, EC 6.1.1.5). Catalysed by isoleucyl-tRNA synthetase: ileS (MPHO_08740).
* L-Leucine => L-Leucyl-tRNA. ATP + L-Leucine + tRNA(Leu) <=> AMP + Diphosphate + L-Leucyl-tRNA (R03657, EC 6.1.1.4). Catalysed by leucyl-tRNA synthetase: leuS (MPHO_36550).
* L-Lysine => L-Lysyl-tRNA. ATP + L-Lysine + tRNA(Lys) <=> AMP + Diphosphate + L-Lysyl-tRNA (R03658, EC 6.1.1.6). Catalysed by lysyl-tRNA synthetase, class II: lysX (MPHO_03560), lysS (MPHO_42640).
* L-Methionine => L-Methionyl-tRNA. ATP + L-Methionine + tRNA(Met) <=> AMP + Diphosphate + L-Methionyl-tRNA (R03659, EC 6.1.1.10). Catalysed by methionyl-tRNA synthetase: metG (MPHO_27460).
* L-Methionyl-tRNA + 10-Formyltetrahydrofolate <=> Tetrahydrofolate + N-Formylmethionyl-tRNA (R03940, EC 2.1.2.9). Catalysed by methionyl-tRNA formyltransferase: MPHO_48070, fmt (MPHO_09920).
* L-Phenylalanine => L-Phenylalanyl-tRNA(Phe). ATP + L-Phenylalanine + tRNA(Phe) <=> AMP + Diphosphate + L-Phenylalanyl-tRNA(Phe) (R03660, EC 6.1.1.20). Catalysed by phenylalanyl-tRNA synthetase alpha chain: pheS (MPHO_03670); phenylalanyl-tRNA synthetase beta chain: pheT (MPHO_03680).
* L-Proline => L-Prolyl-tRNA(Pro). ATP + L-Proline + tRNA(Pro) <=> AMP + Diphosphate + L-Prolyl-tRNA(Pro) (R03661, EC 6.1.1.15). Catalysed by prolyl-tRNA synthetase: proS (MPHO_13520).
* L-Serine => L-Seryl-tRNA(Ser). ATP + L-Serine + tRNA(Ser) <=> AMP + Diphosphate + L-Seryl-tRNA(Ser) (R03662, EC 6.1.1.11). Catalysed by seryl-tRNA synthetase: serS (MPHO_39280).
* L-Threonine => L-Threonyl-tRNA(Thr). ATP + L-Threonine + tRNA(Thr) <=> AMP + Diphosphate + L-Threonyl-tRNA(Thr) (R03663, EC 6.1.1.3). Catalysed by threonyl-tRNA synthetase: thrS (MPHO_11550).
* L-Tryptophan => L-Tryptophanyl-tRNA(Trp). ATP + L-Tryptophan + tRNA(Trp) <=> AMP + Diphosphate + L-Tryptophanyl-tRNA(Trp) (R03664, EC 6.1.1.2). Catalysed by tryptophanyl-tRNA synthetase: trpS (MPHO_52770).
* L-Valine => L-Valyl-tRNA(Val). ATP + L-Valine + tRNA(Val) <=> AMP + Diphosphate + L-Valyl-tRNA(Val) (R03665, EC 6.1.1.9). Catalysed by valyl-tRNA synthetase: valS (MPHO_20520).
* L-Aspartate => L-Aspartyl-tRNA(Asp). tRNA(Asp) + L-Aspartate + ATP <=> L-Aspartyl-tRNA(Asp) + Diphosphate + AMP (R05577, EC 6.1.1.12). Catalysed by aspartyl-tRNA synthetase: aspS (MPHO_10600).
* L-Glutamate => L-Glutamyl-tRNA(Glu). tRNA(Glu) + L-Glutamate + ATP <=> L-Glutamyl-tRNA(Glu) + Diphosphate + AMP (R05578, EC 6.1.1.17). Catalysed by glutamyl-tRNA synthetase: gltX_1 (MPHO_15180), gltX_2 (MPHO_40890).
* L-Serine => L-Seryl-tRNA(Sec). ATP + L-Serine + tRNA(Sec) <=> AMP + Diphosphate + L-Seryl-tRNA(Sec) (R08218, EC 6.1.1.11). Catalysed by seryl-tRNA synthetase: serS.

Other genes on the map:
* MPHO_t00390: tRNA-Ala [K14218]
* MPHO_t00490: tRNA-Ala [K14218]
* MPHO_t00010: tRNA-Ala [K14218]
* MPHO_t00530: tRNA-Arg [K14219]
* MPHO_t00230: tRNA-Arg [K14219]
* MPHO_t00400: tRNA-Arg [K14219]
* MPHO_t00190: tRNA-Arg [K14219]
* MPHO_t00160: tRNA-Asn [K14220]
* MPHO_t00420: tRNA-Asp [K14221]
* MPHO_t00030: tRNA-Cys [K14222]
* MPHO_t00070: tRNA-Cys [K14222]
* MPHO_t00110: tRNA-Gln [K14223]
* MPHO_t00380: tRNA-Gln [K14223]
* MPHO_t00310: tRNA-Gln [K14223]
* MPHO_t00430: tRNA-Glu [K14224]
* MPHO_t00100: tRNA-Glu [K14224]
* MPHO_t00460: tRNA-Gly [K14225]
* MPHO_t00180: tRNA-Gly [K14225]
* MPHO_t00060: tRNA-Gly [K14225]
* MPHO_t00200: tRNA-His [K14226]
* MPHO_t00330: tRNA-Ile [K14227]
* MPHO_t00500: tRNA-Ile [K14227]
* MPHO_t00370: tRNA-Leu [K14228]
* MPHO_t00130: tRNA-Leu [K14228]
* MPHO_t00020: tRNA-Leu [K14228]
* MPHO_t00480: tRNA-Leu [K14228]
* MPHO_t00220: tRNA-Leu [K14228]
* MPHO_t00240: tRNA-Leu [K14228]
* MPHO_t00210: tRNA-Lys [K14229]
* MPHO_t00440: tRNA-Lys [K14229]
* MPHO_t00270: tRNA-Lys [K14229]
* MPHO_t00600: tRNA-Met [K14230]
* MPHO_t00620: tRNA-Met [K14230]
* MPHO_t00150: tRNA-Met [K14230]
* MPHO_t00410: tRNA-Phe [K14231]
* MPHO_t00040: tRNA-Pro [K14232]
* MPHO_t00560: tRNA-Pro [K14232]
* MPHO_t00170: tRNA-Pro [K14232]
* MPHO_t00520: tRNA-Ser [K14233]
* MPHO_t00550: tRNA-Ser [K14233]
* MPHO_t00540: tRNA-Ser [K14233]
* MPHO_t00510: tRNA-Ser [K14233]
* MPHO_t00340: tRNA-Ser [K14233]
* MPHO_t00570: tRNA-Thr [K14234]
* MPHO_t00590: tRNA-Thr [K14234]
* MPHO_t00450: tRNA-Thr [K14234]
* MPHO_t00610: tRNA-Trp [K14235]
* MPHO_t00290: tRNA-Trp [K14235]
* MPHO_t00580: tRNA-Tyr [K14236]
* MPHO_t00050: tRNA-Val [K14237]
* MPHO_t00080: tRNA-Val [K14237]
* MPHO_t00140: tRNA-Val [K14237]
